Energy Metabolism in Desulfotomaculum copahuensis LMa1
Subsystem of EMBL GEMs Desulfotomaculum copahuensis LMa1, a genome-scale metabolic model of Desulfotomaculum copahuensis LMa1. It holds 9 reactions and 15 genes.
The model file names no subsystems; reactions are grouped by the subsystem or pathway that their identifiers have in BiGG, VMH, KEGG or MetaCyc, so a group may be only a fragment of its pathway.

1. Menaquinone:FAD oxidoreductase (FADMQOR)
   FADH2 + Menaquinone 8 => FAD + Menaquinol 8  (cytosol)
   Genes: WP_066668167.1 and WP_066668423.1 and WP_066670154.1

2. Quinon:iron(III) oxidoreductase (FERIRDe)
   2 Fe3+ [extracellular space] + Ubiquinol [cytosol] => 2 Fe2+ [extracellular space] + 2 H+ [extracellular space] + Ubiquinone [cytosol]

3. Flavodoxin : nadp reductase (FLNDPR2r)
   2 Flavodoxin reduced + H+ + NADH + 2 NADP+ <=> 2 Flavodoxin semi oxidized + NAD+ + 2 NADPH  (cytosol)

4. NADH dehydrogenase (NADHDH)
   3 H+ [cytosol] + NADH [cytosol] + Ubiquinone [cytosol] => NAD+ [cytosol] + 2 H+ [extracellular space] + Ubiquinol [cytosol]
   Genes: WP_066666687.1 or WP_066666688.1 or WP_066666690.1

5. Ferredoxin NADH linked hydrogenase (HYDFDN)
   3 H+ + NADH + Ferredoxin (reduced form 4:2) => 2 H2 + NAD+ + Ferredoxin (oxidized form 4:2)  (cytosol)
   Genes: (WP_066666687.1 and WP_066666859.1 and WP_066668060.1) or (WP_066669514.1 and WP_066669517.1 and WP_078060676.1)

6. Ferredoxin NADPH linked hydrogenase (HYDFDN2r)
   2 H2 + NADP+ + Ferredoxin (oxidized form 4:2) <=> 3 H+ + NADPH + Ferredoxin (reduced form 4:2)  (cytosol)
   Genes: WP_066666687.1 and WP_066666859.1 and WP_066668060.1

7. NAD:FAD oxidoreductase (NADFADOR)
   FADH2 + 2 NAD+ + Ferredoxin (reduced form 4:2) <=> FAD + 2 NADH + Ferredoxin (oxidized form 4:2)  (cytosol)
   Genes: (WP_066668167.1 and WP_066668423.1) or (WP_066668421.1 and WP_066668423.1)

8. Rubredoxin oxidoreductase (RDXR)
   NADH + 2 Rubredoxin oxidized => H+ + NAD+ + 2 Rubredoxin reduced  (cytosol)
   Genes: WP_066666269.1 and WP_066667554.1

9. Rubredoxin oxygen reductase (ROO)
   4 H+ + O2 + 4 Rubredoxin reduced => 2 H2O + 4 Rubredoxin oxidized  (cytosol)
   Genes: WP_066666951.1 and WP_066667554.1